# orange1.1g027691m.g targets (part 4 of 6)

Organism: Citrus sinensis
Source: PlantRegMap
Method: promoter scan with the factor's binding motif, no further support

Genes with the motif in their promoter, continued:
orange1.1g028292m.g, orange1.1g028297m.g, orange1.1g028299m.g, orange1.1g028300m.g, orange1.1g028305m.g, orange1.1g028315m.g, orange1.1g028318m.g, orange1.1g028344m.g, orange1.1g028358m.g, orange1.1g028362m.g, orange1.1g028392m.g, orange1.1g028405m.g, orange1.1g028408m.g, orange1.1g028409m.g, orange1.1g028417m.g, orange1.1g028425m.g, orange1.1g028432m.g, orange1.1g028434m.g, orange1.1g028438m.g, orange1.1g028455m.g, orange1.1g028463m.g, orange1.1g028465m.g, orange1.1g028479m.g, orange1.1g028480m.g, orange1.1g028481m.g,
orange1.1g028482m.g, orange1.1g028483m.g, orange1.1g028487m.g, orange1.1g028491m.g, orange1.1g028495m.g, orange1.1g028499m.g, orange1.1g028507m.g, orange1.1g028509m.g, orange1.1g028519m.g, orange1.1g028522m.g, orange1.1g028527m.g, orange1.1g028546m.g, orange1.1g028549m.g, orange1.1g028552m.g, orange1.1g028554m.g, orange1.1g028564m.g, orange1.1g028568m.g, orange1.1g028571m.g, orange1.1g028574m.g, orange1.1g028576m.g, orange1.1g028581m.g, orange1.1g028583m.g, orange1.1g028589m.g, orange1.1g028611m.g, orange1.1g028632m.g,
orange1.1g028649m.g, orange1.1g028654m.g, orange1.1g028661m.g, orange1.1g028670m.g, orange1.1g028671m.g, orange1.1g028679m.g, orange1.1g028694m.g, orange1.1g028699m.g, orange1.1g028710m.g, orange1.1g028724m.g, orange1.1g028744m.g, orange1.1g028749m.g, orange1.1g028751m.g, orange1.1g028757m.g, orange1.1g028773m.g, orange1.1g028776m.g, orange1.1g028777m.g, orange1.1g028780m.g, orange1.1g028783m.g, orange1.1g028797m.g, orange1.1g028800m.g, orange1.1g028801m.g, orange1.1g028810m.g, orange1.1g028812m.g, orange1.1g028816m.g,
orange1.1g028829m.g, orange1.1g028835m.g, orange1.1g028843m.g, orange1.1g028848m.g, orange1.1g028851m.g, orange1.1g028855m.g, orange1.1g028860m.g, orange1.1g028863m.g, orange1.1g028872m.g, orange1.1g028875m.g, orange1.1g028887m.g, orange1.1g028894m.g, orange1.1g028897m.g, orange1.1g028904m.g, orange1.1g028910m.g, orange1.1g028912m.g, orange1.1g028917m.g, orange1.1g028921m.g, orange1.1g028924m.g, orange1.1g028926m.g, orange1.1g028931m.g, orange1.1g028954m.g, orange1.1g028967m.g, orange1.1g028975m.g, orange1.1g028982m.g,
orange1.1g028993m.g, orange1.1g028997m.g, orange1.1g028998m.g, orange1.1g029003m.g, orange1.1g029005m.g, orange1.1g029015m.g, orange1.1g029019m.g, orange1.1g029026m.g, orange1.1g029046m.g, orange1.1g029067m.g, orange1.1g029075m.g, orange1.1g029090m.g, orange1.1g029093m.g, orange1.1g029101m.g, orange1.1g029105m.g, orange1.1g029107m.g, orange1.1g029127m.g, orange1.1g029131m.g, orange1.1g029135m.g, orange1.1g029143m.g, orange1.1g029144m.g, orange1.1g029174m.g, orange1.1g029175m.g, orange1.1g029183m.g, orange1.1g029184m.g,
orange1.1g029190m.g, orange1.1g029195m.g, orange1.1g029215m.g, orange1.1g029220m.g, orange1.1g029228m.g, orange1.1g029230m.g, orange1.1g029237m.g, orange1.1g029277m.g, orange1.1g029278m.g, orange1.1g029280m.g, orange1.1g029294m.g, orange1.1g029304m.g, orange1.1g029322m.g, orange1.1g029323m.g, orange1.1g029334m.g, orange1.1g029344m.g, orange1.1g029361m.g, orange1.1g029362m.g, orange1.1g029369m.g, orange1.1g029378m.g, orange1.1g029387m.g, orange1.1g029389m.g, orange1.1g029391m.g, orange1.1g029394m.g, orange1.1g029406m.g,
orange1.1g029411m.g, orange1.1g029412m.g, orange1.1g029417m.g, orange1.1g029421m.g, orange1.1g029424m.g, orange1.1g029432m.g, orange1.1g029439m.g, orange1.1g029444m.g, orange1.1g029447m.g, orange1.1g029463m.g, orange1.1g029466m.g, orange1.1g029470m.g, orange1.1g029471m.g, orange1.1g029480m.g, orange1.1g029490m.g, orange1.1g029494m.g, orange1.1g029495m.g, orange1.1g029496m.g, orange1.1g029500m.g, orange1.1g029521m.g, orange1.1g029524m.g, orange1.1g029545m.g, orange1.1g029547m.g, orange1.1g029559m.g, orange1.1g029564m.g,
orange1.1g029573m.g, orange1.1g029574m.g, orange1.1g029576m.g, orange1.1g029577m.g, orange1.1g029582m.g, orange1.1g029594m.g, orange1.1g029617m.g, orange1.1g029627m.g, orange1.1g029629m.g, orange1.1g029633m.g, orange1.1g029634m.g, orange1.1g029641m.g, orange1.1g029650m.g, orange1.1g029655m.g, orange1.1g029669m.g, orange1.1g029673m.g, orange1.1g029683m.g, orange1.1g029689m.g, orange1.1g029699m.g, orange1.1g029703m.g, orange1.1g029713m.g, orange1.1g029717m.g, orange1.1g029721m.g, orange1.1g029725m.g, orange1.1g029751m.g,
orange1.1g029763m.g, orange1.1g029773m.g, orange1.1g029778m.g, orange1.1g029779m.g, orange1.1g029782m.g, orange1.1g029795m.g, orange1.1g029808m.g, orange1.1g029809m.g, orange1.1g029814m.g, orange1.1g029817m.g, orange1.1g029818m.g, orange1.1g029841m.g, orange1.1g029862m.g, orange1.1g029869m.g, orange1.1g029885m.g, orange1.1g029890m.g, orange1.1g029903m.g, orange1.1g029942m.g, orange1.1g029947m.g, orange1.1g029952m.g, orange1.1g029966m.g, orange1.1g029976m.g, orange1.1g030000m.g, orange1.1g030006m.g, orange1.1g030030m.g,
orange1.1g030031m.g, orange1.1g030032m.g, orange1.1g030033m.g, orange1.1g030036m.g, orange1.1g030037m.g, orange1.1g030047m.g, orange1.1g030050m.g, orange1.1g030053m.g, orange1.1g030065m.g, orange1.1g030072m.g, orange1.1g030077m.g, orange1.1g030085m.g, orange1.1g030088m.g, orange1.1g030089m.g, orange1.1g030099m.g, orange1.1g030112m.g, orange1.1g030118m.g, orange1.1g030119m.g, orange1.1g030128m.g, orange1.1g030136m.g, orange1.1g030164m.g, orange1.1g030169m.g, orange1.1g030170m.g, orange1.1g030173m.g, orange1.1g030181m.g,
orange1.1g030188m.g, orange1.1g030190m.g, orange1.1g030208m.g, orange1.1g030226m.g, orange1.1g030229m.g, orange1.1g030247m.g, orange1.1g030248m.g, orange1.1g030270m.g, orange1.1g030288m.g, orange1.1g030289m.g, orange1.1g030292m.g, orange1.1g030296m.g, orange1.1g030300m.g, orange1.1g030304m.g, orange1.1g030306m.g, orange1.1g030323m.g, orange1.1g030344m.g, orange1.1g030348m.g, orange1.1g030349m.g, orange1.1g030350m.g, orange1.1g030351m.g, orange1.1g030353m.g, orange1.1g030356m.g, orange1.1g030361m.g, orange1.1g030368m.g,
orange1.1g030370m.g, orange1.1g030371m.g, orange1.1g030384m.g, orange1.1g030408m.g, orange1.1g030413m.g, orange1.1g030415m.g, orange1.1g030418m.g, orange1.1g030419m.g, orange1.1g030441m.g, orange1.1g030446m.g, orange1.1g030450m.g, orange1.1g030462m.g, orange1.1g030472m.g, orange1.1g030497m.g, orange1.1g030522m.g, orange1.1g030533m.g, orange1.1g030547m.g, orange1.1g030550m.g, orange1.1g030552m.g, orange1.1g030559m.g, orange1.1g030563m.g, orange1.1g030572m.g, orange1.1g030584m.g, orange1.1g030591m.g, orange1.1g030594m.g,
orange1.1g030613m.g, orange1.1g030625m.g, orange1.1g030629m.g, orange1.1g030631m.g, orange1.1g030638m.g, orange1.1g030642m.g, orange1.1g030647m.g, orange1.1g030658m.g, orange1.1g030659m.g, orange1.1g030667m.g, orange1.1g030668m.g, orange1.1g030669m.g, orange1.1g030672m.g, orange1.1g030674m.g, orange1.1g030687m.g, orange1.1g030713m.g, orange1.1g030720m.g, orange1.1g030727m.g, orange1.1g030737m.g, orange1.1g030745m.g, orange1.1g030768m.g, orange1.1g030771m.g, orange1.1g030784m.g, orange1.1g030786m.g, orange1.1g030794m.g,
orange1.1g030833m.g, orange1.1g030839m.g, orange1.1g030845m.g, orange1.1g030847m.g, orange1.1g030852m.g, orange1.1g030883m.g, orange1.1g030884m.g, orange1.1g030887m.g, orange1.1g030890m.g, orange1.1g030892m.g, orange1.1g030907m.g, orange1.1g030909m.g, orange1.1g030919m.g, orange1.1g030922m.g, orange1.1g030924m.g, orange1.1g030930m.g, orange1.1g030933m.g, orange1.1g030939m.g, orange1.1g030941m.g, orange1.1g030949m.g, orange1.1g030951m.g, orange1.1g030957m.g, orange1.1g030967m.g, orange1.1g030971m.g, orange1.1g030972m.g,
orange1.1g030974m.g, orange1.1g030975m.g, orange1.1g030983m.g, orange1.1g030994m.g, orange1.1g031006m.g, orange1.1g031007m.g, orange1.1g031015m.g, orange1.1g031018m.g, orange1.1g031034m.g, orange1.1g031038m.g, orange1.1g031040m.g, orange1.1g031042m.g, orange1.1g031044m.g, orange1.1g031049m.g, orange1.1g031070m.g, orange1.1g031072m.g, orange1.1g031074m.g, orange1.1g031095m.g, orange1.1g031105m.g, orange1.1g031111m.g, orange1.1g031118m.g, orange1.1g031125m.g, orange1.1g031128m.g, orange1.1g031131m.g, orange1.1g031154m.g,
orange1.1g031188m.g, orange1.1g031191m.g, orange1.1g031198m.g, orange1.1g031225m.g, orange1.1g031226m.g, orange1.1g031228m.g, orange1.1g031229m.g, orange1.1g031239m.g, orange1.1g031251m.g, orange1.1g031252m.g, orange1.1g031260m.g, orange1.1g031271m.g, orange1.1g031279m.g, orange1.1g031280m.g, orange1.1g031298m.g, orange1.1g031324m.g, orange1.1g031338m.g, orange1.1g031347m.g, orange1.1g031348m.g, orange1.1g031351m.g, orange1.1g031369m.g, orange1.1g031379m.g, orange1.1g031382m.g, orange1.1g031404m.g, orange1.1g031417m.g,
orange1.1g031418m.g, orange1.1g031444m.g, orange1.1g031453m.g, orange1.1g031473m.g, orange1.1g031483m.g, orange1.1g031490m.g, orange1.1g031493m.g, orange1.1g031497m.g, orange1.1g031498m.g, orange1.1g031507m.g, orange1.1g031517m.g, orange1.1g031529m.g, orange1.1g031546m.g, orange1.1g031551m.g, orange1.1g031556m.g, orange1.1g031573m.g, orange1.1g031575m.g, orange1.1g031584m.g, orange1.1g031585m.g, orange1.1g031596m.g, orange1.1g031612m.g, orange1.1g031614m.g, orange1.1g031616m.g, orange1.1g031654m.g, orange1.1g031656m.g,
orange1.1g031666m.g, orange1.1g031677m.g, orange1.1g031697m.g, orange1.1g031698m.g, orange1.1g031700m.g, orange1.1g031701m.g, orange1.1g031719m.g, orange1.1g031724m.g, orange1.1g031731m.g, orange1.1g031741m.g, orange1.1g031755m.g, orange1.1g031773m.g, orange1.1g031781m.g, orange1.1g031786m.g, orange1.1g031790m.g, orange1.1g031795m.g, orange1.1g031798m.g, orange1.1g031799m.g, orange1.1g031804m.g, orange1.1g031811m.g, orange1.1g031812m.g, orange1.1g031819m.g, orange1.1g031826m.g, orange1.1g031832m.g, orange1.1g031837m.g,
orange1.1g031839m.g, orange1.1g031840m.g, orange1.1g031851m.g, orange1.1g031859m.g, orange1.1g031862m.g, orange1.1g031865m.g, orange1.1g031876m.g, orange1.1g031880m.g, orange1.1g031898m.g, orange1.1g031902m.g, orange1.1g031903m.g, orange1.1g031906m.g, orange1.1g031907m.g, orange1.1g031919m.g, orange1.1g031927m.g, orange1.1g031928m.g, orange1.1g031931m.g, orange1.1g031941m.g, orange1.1g031948m.g, orange1.1g031951m.g, orange1.1g031963m.g, orange1.1g031977m.g, orange1.1g031981m.g, orange1.1g031984m.g, orange1.1g031997m.g,
orange1.1g031998m.g, orange1.1g032010m.g, orange1.1g032017m.g, orange1.1g032032m.g, orange1.1g032045m.g, orange1.1g032059m.g, orange1.1g032067m.g, orange1.1g032071m.g, orange1.1g032072m.g, orange1.1g032077m.g, orange1.1g032100m.g, orange1.1g032107m.g, orange1.1g032112m.g, orange1.1g032113m.g, orange1.1g032116m.g, orange1.1g032123m.g, orange1.1g032147m.g, orange1.1g032151m.g, orange1.1g032158m.g, orange1.1g032167m.g, orange1.1g032169m.g, orange1.1g032175m.g, orange1.1g032181m.g, orange1.1g032187m.g, orange1.1g032189m.g,
orange1.1g032196m.g, orange1.1g032197m.g, orange1.1g032200m.g, orange1.1g032213m.g, orange1.1g032227m.g, orange1.1g032228m.g, orange1.1g032230m.g, orange1.1g032249m.g, orange1.1g032267m.g, orange1.1g032270m.g, orange1.1g032278m.g, orange1.1g032279m.g, orange1.1g032285m.g, orange1.1g032296m.g, orange1.1g032301m.g, orange1.1g032303m.g, orange1.1g032308m.g, orange1.1g032309m.g, orange1.1g032310m.g, orange1.1g032312m.g, orange1.1g032318m.g, orange1.1g032328m.g, orange1.1g032330m.g, orange1.1g032342m.g, orange1.1g032350m.g,
orange1.1g032351m.g, orange1.1g032358m.g, orange1.1g032368m.g, orange1.1g032371m.g, orange1.1g032372m.g, orange1.1g032373m.g, orange1.1g032401m.g, orange1.1g032422m.g, orange1.1g032427m.g, orange1.1g032432m.g, orange1.1g032433m.g, orange1.1g032452m.g, orange1.1g032469m.g, orange1.1g032471m.g, orange1.1g032475m.g, orange1.1g032476m.g, orange1.1g032481m.g, orange1.1g032498m.g, orange1.1g032500m.g, orange1.1g032504m.g, orange1.1g032506m.g, orange1.1g032511m.g, orange1.1g032518m.g, orange1.1g032523m.g, orange1.1g032525m.g,
orange1.1g032533m.g, orange1.1g032540m.g, orange1.1g032545m.g, orange1.1g032551m.g, orange1.1g032553m.g, orange1.1g032588m.g, orange1.1g032594m.g, orange1.1g032596m.g, orange1.1g032600m.g, orange1.1g032601m.g, orange1.1g032610m.g, orange1.1g032617m.g, orange1.1g032654m.g, orange1.1g032655m.g, orange1.1g032658m.g, orange1.1g032663m.g, orange1.1g032674m.g, orange1.1g032678m.g, orange1.1g032683m.g, orange1.1g032685m.g, orange1.1g032701m.g, orange1.1g032702m.g, orange1.1g032718m.g, orange1.1g032744m.g, orange1.1g032745m.g,
orange1.1g032760m.g, orange1.1g032761m.g, orange1.1g032762m.g, orange1.1g032772m.g, orange1.1g032779m.g, orange1.1g032780m.g, orange1.1g032784m.g, orange1.1g032790m.g, orange1.1g032807m.g, orange1.1g032811m.g, orange1.1g032816m.g, orange1.1g032819m.g, orange1.1g032847m.g, orange1.1g032851m.g, orange1.1g032863m.g, orange1.1g032871m.g, orange1.1g032877m.g, orange1.1g032882m.g, orange1.1g032886m.g, orange1.1g032890m.g, orange1.1g032907m.g, orange1.1g032923m.g, orange1.1g032938m.g, orange1.1g032956m.g, orange1.1g032957m.g,
orange1.1g032965m.g, orange1.1g032973m.g, orange1.1g032975m.g, orange1.1g032978m.g, orange1.1g032984m.g, orange1.1g032986m.g, orange1.1g033004m.g, orange1.1g033010m.g, orange1.1g033014m.g, orange1.1g033019m.g, orange1.1g033033m.g, orange1.1g033034m.g, orange1.1g033043m.g, orange1.1g033045m.g, orange1.1g033048m.g, orange1.1g033064m.g, orange1.1g033065m.g, orange1.1g033069m.g, orange1.1g033081m.g, orange1.1g033090m.g, orange1.1g033091m.g, orange1.1g033096m.g, orange1.1g033106m.g, orange1.1g033114m.g, orange1.1g033126m.g,
orange1.1g033128m.g, orange1.1g033130m.g, orange1.1g033149m.g, orange1.1g033151m.g, orange1.1g033155m.g, orange1.1g033166m.g, orange1.1g033169m.g, orange1.1g033170m.g, orange1.1g033171m.g, orange1.1g033189m.g, orange1.1g033196m.g, orange1.1g033200m.g, orange1.1g033216m.g, orange1.1g033223m.g, orange1.1g033229m.g, orange1.1g033236m.g, orange1.1g033239m.g, orange1.1g033244m.g, orange1.1g033245m.g, orange1.1g033248m.g, orange1.1g033249m.g, orange1.1g033250m.g, orange1.1g033258m.g, orange1.1g033259m.g, orange1.1g033261m.g,
orange1.1g033263m.g, orange1.1g033268m.g, orange1.1g033271m.g, orange1.1g033277m.g, orange1.1g033301m.g, orange1.1g033307m.g, orange1.1g033313m.g, orange1.1g033324m.g, orange1.1g033334m.g, orange1.1g033340m.g, orange1.1g033353m.g, orange1.1g033355m.g, orange1.1g033362m.g, orange1.1g033367m.g, orange1.1g033376m.g, orange1.1g033382m.g, orange1.1g033388m.g, orange1.1g033391m.g, orange1.1g033401m.g, orange1.1g033412m.g, orange1.1g033423m.g, orange1.1g033427m.g, orange1.1g033455m.g, orange1.1g033468m.g, orange1.1g033470m.g,
orange1.1g033472m.g, orange1.1g033477m.g, orange1.1g033493m.g, orange1.1g033495m.g, orange1.1g033497m.g, orange1.1g033506m.g, orange1.1g033510m.g, orange1.1g033513m.g, orange1.1g033520m.g, orange1.1g033523m.g, orange1.1g033543m.g, orange1.1g033569m.g, orange1.1g033574m.g, orange1.1g033577m.g, orange1.1g033583m.g, orange1.1g033585m.g, orange1.1g033587m.g, orange1.1g033591m.g, orange1.1g033597m.g, orange1.1g033614m.g, orange1.1g033615m.g, orange1.1g033620m.g, orange1.1g033628m.g, orange1.1g033645m.g, orange1.1g033649m.g,
orange1.1g033657m.g, orange1.1g033663m.g, orange1.1g033670m.g, orange1.1g033676m.g, orange1.1g033678m.g, orange1.1g033684m.g, orange1.1g033687m.g, orange1.1g033690m.g, orange1.1g033692m.g, orange1.1g033693m.g, orange1.1g033699m.g, orange1.1g033717m.g, orange1.1g033721m.g, orange1.1g033725m.g, orange1.1g033730m.g, orange1.1g033758m.g, orange1.1g033760m.g, orange1.1g033761m.g, orange1.1g033764m.g, orange1.1g033771m.g, orange1.1g033775m.g, orange1.1g033782m.g, orange1.1g033789m.g, orange1.1g033796m.g, orange1.1g033799m.g,
orange1.1g033803m.g, orange1.1g033805m.g, orange1.1g033826m.g, orange1.1g033832m.g, orange1.1g033864m.g, orange1.1g033873m.g, orange1.1g033885m.g, orange1.1g033887m.g, orange1.1g033904m.g, orange1.1g033906m.g, orange1.1g033912m.g, orange1.1g033915m.g, orange1.1g033922m.g, orange1.1g033932m.g, orange1.1g033933m.g, orange1.1g033934m.g, orange1.1g033936m.g, orange1.1g033950m.g, orange1.1g033951m.g, orange1.1g033956m.g, orange1.1g033961m.g, orange1.1g033968m.g, orange1.1g033970m.g, orange1.1g033971m.g, orange1.1g033996m.g,
orange1.1g033997m.g, orange1.1g034008m.g, orange1.1g034014m.g, orange1.1g034019m.g, orange1.1g034024m.g, orange1.1g034028m.g, orange1.1g034035m.g, orange1.1g034037m.g, orange1.1g034051m.g, orange1.1g034055m.g, orange1.1g034076m.g, orange1.1g034086m.g, orange1.1g034087m.g, orange1.1g034099m.g, orange1.1g034104m.g, orange1.1g034131m.g, orange1.1g034139m.g, orange1.1g034143m.g, orange1.1g034144m.g, orange1.1g034145m.g, orange1.1g034148m.g, orange1.1g034160m.g, orange1.1g034165m.g, orange1.1g034171m.g, orange1.1g034172m.g,
orange1.1g034182m.g, orange1.1g034187m.g, orange1.1g034189m.g, orange1.1g034195m.g, orange1.1g034203m.g, orange1.1g034212m.g, orange1.1g034213m.g, orange1.1g034219m.g, orange1.1g034223m.g, orange1.1g034230m.g, orange1.1g034239m.g, orange1.1g034241m.g, orange1.1g034243m.g, orange1.1g034245m.g, orange1.1g034246m.g, orange1.1g034247m.g, orange1.1g034253m.g, orange1.1g034259m.g, orange1.1g034266m.g, orange1.1g034267m.g, orange1.1g034276m.g, orange1.1g034278m.g, orange1.1g034282m.g, orange1.1g034283m.g, orange1.1g034295m.g,
orange1.1g034303m.g, orange1.1g034304m.g, orange1.1g034305m.g, orange1.1g034306m.g, orange1.1g034310m.g, orange1.1g034313m.g, orange1.1g034322m.g, orange1.1g034330m.g, orange1.1g034340m.g, orange1.1g034342m.g, orange1.1g034343m.g, orange1.1g034351m.g, orange1.1g034360m.g, orange1.1g034361m.g, orange1.1g034366m.g, orange1.1g034371m.g, orange1.1g034379m.g, orange1.1g034380m.g, orange1.1g034384m.g, orange1.1g034387m.g, orange1.1g034396m.g, orange1.1g034398m.g, orange1.1g034400m.g, orange1.1g034401m.g, orange1.1g034405m.g,
orange1.1g034417m.g, orange1.1g034418m.g, orange1.1g034422m.g, orange1.1g034425m.g, orange1.1g034431m.g, orange1.1g034432m.g, orange1.1g034440m.g, orange1.1g034441m.g, orange1.1g034449m.g, orange1.1g034452m.g, orange1.1g034470m.g, orange1.1g034474m.g, orange1.1g034483m.g, orange1.1g034484m.g, orange1.1g034486m.g, orange1.1g034496m.g, orange1.1g034509m.g, orange1.1g034514m.g, orange1.1g034519m.g, orange1.1g034524m.g, orange1.1g034545m.g, orange1.1g034546m.g, orange1.1g034550m.g, orange1.1g034554m.g, orange1.1g034565m.g,
orange1.1g034573m.g, orange1.1g034588m.g, orange1.1g034591m.g, orange1.1g034594m.g, orange1.1g034597m.g, orange1.1g034598m.g, orange1.1g034612m.g, orange1.1g034618m.g, orange1.1g034619m.g, orange1.1g034623m.g, orange1.1g034627m.g, orange1.1g034628m.g, orange1.1g034631m.g, orange1.1g034661m.g, orange1.1g034666m.g, orange1.1g034675m.g, orange1.1g034692m.g, orange1.1g034693m.g, orange1.1g034694m.g, orange1.1g034695m.g, orange1.1g034709m.g, orange1.1g034728m.g, orange1.1g034732m.g, orange1.1g034734m.g, orange1.1g034737m.g,
orange1.1g034738m.g, orange1.1g034743m.g, orange1.1g034744m.g, orange1.1g034747m.g, orange1.1g034748m.g, orange1.1g034750m.g, orange1.1g034751m.g, orange1.1g034754m.g, orange1.1g034761m.g, orange1.1g034769m.g, orange1.1g034775m.g, orange1.1g034778m.g, orange1.1g034789m.g, orange1.1g034793m.g, orange1.1g034807m.g, orange1.1g034813m.g, orange1.1g034818m.g, orange1.1g034827m.g, orange1.1g034828m.g, orange1.1g034833m.g, orange1.1g034835m.g, orange1.1g034842m.g, orange1.1g034844m.g, orange1.1g034847m.g, orange1.1g034851m.g,
orange1.1g034854m.g, orange1.1g034855m.g, orange1.1g034864m.g, orange1.1g034880m.g, orange1.1g034888m.g, orange1.1g034895m.g, orange1.1g034896m.g, orange1.1g034898m.g, orange1.1g034905m.g, orange1.1g034913m.g, orange1.1g034916m.g, orange1.1g034924m.g, orange1.1g034927m.g, orange1.1g034932m.g, orange1.1g034938m.g, orange1.1g034939m.g, orange1.1g034944m.g, orange1.1g034948m.g, orange1.1g034951m.g, orange1.1g034953m.g, orange1.1g034957m.g, orange1.1g034960m.g, orange1.1g034966m.g, orange1.1g034970m.g, orange1.1g034978m.g,
orange1.1g034980m.g, orange1.1g034988m.g, orange1.1g034994m.g, orange1.1g034996m.g, orange1.1g034997m.g, orange1.1g034999m.g, orange1.1g035008m.g, orange1.1g035010m.g, orange1.1g035024m.g, orange1.1g035027m.g, orange1.1g035028m.g, orange1.1g035034m.g, orange1.1g035040m.g, orange1.1g035047m.g, orange1.1g035051m.g, orange1.1g035055m.g, orange1.1g035061m.g, orange1.1g035065m.g, orange1.1g035072m.g, orange1.1g035080m.g, orange1.1g035081m.g, orange1.1g035092m.g, orange1.1g035095m.g, orange1.1g035101m.g, orange1.1g035110m.g,
orange1.1g035114m.g, orange1.1g035122m.g, orange1.1g035124m.g, orange1.1g035132m.g, orange1.1g035133m.g, orange1.1g035137m.g, orange1.1g035141m.g, orange1.1g035148m.g, orange1.1g035152m.g, orange1.1g035159m.g, orange1.1g035163m.g, orange1.1g035164m.g, orange1.1g035165m.g, orange1.1g035171m.g, orange1.1g035172m.g, orange1.1g035174m.g, orange1.1g035192m.g, orange1.1g035194m.g, orange1.1g035199m.g, orange1.1g035204m.g, orange1.1g035206m.g, orange1.1g035214m.g, orange1.1g035225m.g, orange1.1g035231m.g, orange1.1g035233m.g,
orange1.1g035238m.g, orange1.1g035245m.g, orange1.1g035248m.g, orange1.1g035254m.g, orange1.1g035259m.g, orange1.1g035269m.g, orange1.1g035273m.g, orange1.1g035276m.g, orange1.1g035282m.g, orange1.1g035287m.g, orange1.1g035290m.g, orange1.1g035296m.g, orange1.1g035302m.g, orange1.1g035306m.g, orange1.1g035311m.g, orange1.1g035312m.g, orange1.1g035319m.g, orange1.1g035320m.g, orange1.1g035324m.g, orange1.1g035325m.g, orange1.1g035333m.g, orange1.1g035341m.g, orange1.1g035346m.g, orange1.1g035348m.g, orange1.1g035352m.g,
orange1.1g035353m.g, orange1.1g035362m.g, orange1.1g035368m.g, orange1.1g035374m.g, orange1.1g035376m.g, orange1.1g035378m.g, orange1.1g035384m.g, orange1.1g035394m.g, orange1.1g035397m.g, orange1.1g035398m.g, orange1.1g035399m.g, orange1.1g035405m.g, orange1.1g035406m.g, orange1.1g035408m.g, orange1.1g035411m.g, orange1.1g035415m.g, orange1.1g035421m.g, orange1.1g035422m.g, orange1.1g035430m.g, orange1.1g035434m.g, orange1.1g035437m.g, orange1.1g035440m.g, orange1.1g035443m.g, orange1.1g035449m.g, orange1.1g035452m.g,
orange1.1g035454m.g, orange1.1g035459m.g, orange1.1g035460m.g, orange1.1g035463m.g, orange1.1g035469m.g, orange1.1g035470m.g, orange1.1g035487m.g, orange1.1g035488m.g, orange1.1g035494m.g, orange1.1g035500m.g, orange1.1g035503m.g, orange1.1g035513m.g, orange1.1g035514m.g, orange1.1g035516m.g, orange1.1g035520m.g, orange1.1g035521m.g, orange1.1g035523m.g, orange1.1g035532m.g, orange1.1g035536m.g, orange1.1g035537m.g, orange1.1g035538m.g, orange1.1g035543m.g, orange1.1g035548m.g, orange1.1g035554m.g, orange1.1g035556m.g,
orange1.1g035560m.g, orange1.1g035562m.g, orange1.1g035563m.g, orange1.1g035565m.g, orange1.1g035568m.g, orange1.1g035569m.g, orange1.1g035577m.g, orange1.1g035578m.g, orange1.1g035583m.g, orange1.1g035585m.g, orange1.1g035594m.g, orange1.1g035598m.g, orange1.1g035600m.g, orange1.1g035604m.g, orange1.1g035607m.g, orange1.1g035608m.g, orange1.1g035609m.g, orange1.1g035614m.g, orange1.1g035621m.g, orange1.1g035625m.g, orange1.1g035627m.g, orange1.1g035631m.g, orange1.1g035632m.g, orange1.1g035634m.g, orange1.1g035641m.g,
orange1.1g035647m.g, orange1.1g035649m.g, orange1.1g035650m.g, orange1.1g035653m.g, orange1.1g035661m.g, orange1.1g035662m.g, orange1.1g035666m.g, orange1.1g035670m.g, orange1.1g035671m.g, orange1.1g035677m.g, orange1.1g035694m.g, orange1.1g035695m.g, orange1.1g035700m.g, orange1.1g035702m.g, orange1.1g035705m.g, orange1.1g035707m.g, orange1.1g035709m.g, orange1.1g035714m.g, orange1.1g035721m.g, orange1.1g035729m.g, orange1.1g035739m.g, orange1.1g035744m.g, orange1.1g035753m.g, orange1.1g035754m.g, orange1.1g035756m.g,
orange1.1g035757m.g, orange1.1g035765m.g, orange1.1g035766m.g, orange1.1g035767m.g, orange1.1g035773m.g, orange1.1g035776m.g, orange1.1g035778m.g, orange1.1g035779m.g, orange1.1g035786m.g, orange1.1g035792m.g, orange1.1g035798m.g, orange1.1g035800m.g, orange1.1g035819m.g, orange1.1g035824m.g, orange1.1g035829m.g, orange1.1g035832m.g, orange1.1g035848m.g, orange1.1g035862m.g, orange1.1g035863m.g, orange1.1g035864m.g, orange1.1g035870m.g, orange1.1g035871m.g, orange1.1g035874m.g, orange1.1g035879m.g, orange1.1g035883m.g,
orange1.1g035888m.g, orange1.1g035889m.g, orange1.1g035890m.g, orange1.1g035892m.g, orange1.1g035894m.g, orange1.1g035898m.g, orange1.1g035905m.g, orange1.1g035919m.g, orange1.1g035923m.g, orange1.1g035928m.g, orange1.1g035929m.g, orange1.1g035933m.g, orange1.1g035940m.g, orange1.1g035943m.g, orange1.1g035948m.g, orange1.1g035950m.g, orange1.1g035954m.g, orange1.1g035960m.g, orange1.1g035961m.g, orange1.1g035972m.g, orange1.1g035973m.g, orange1.1g035977m.g, orange1.1g035978m.g, orange1.1g035980m.g, orange1.1g035983m.g,
orange1.1g035984m.g, orange1.1g035986m.g, orange1.1g035988m.g, orange1.1g035992m.g, orange1.1g035998m.g, orange1.1g035999m.g, orange1.1g036000m.g, orange1.1g036001m.g, orange1.1g036003m.g, orange1.1g036008m.g, orange1.1g036016m.g, orange1.1g036021m.g, orange1.1g036022m.g, orange1.1g036024m.g, orange1.1g036030m.g, orange1.1g036042m.g, orange1.1g036049m.g, orange1.1g036053m.g, orange1.1g036054m.g, orange1.1g036056m.g, orange1.1g036058m.g, orange1.1g036064m.g, orange1.1g036079m.g, orange1.1g036083m.g, orange1.1g036087m.g,
orange1.1g036088m.g, orange1.1g036091m.g, orange1.1g036092m.g, orange1.1g036096m.g, orange1.1g036101m.g, orange1.1g036103m.g, orange1.1g036104m.g, orange1.1g036112m.g, orange1.1g036120m.g, orange1.1g036122m.g, orange1.1g036123m.g, orange1.1g036125m.g, orange1.1g036128m.g, orange1.1g036130m.g, orange1.1g036132m.g, orange1.1g036133m.g, orange1.1g036134m.g, orange1.1g036135m.g, orange1.1g036137m.g, orange1.1g036142m.g, orange1.1g036145m.g, orange1.1g036148m.g, orange1.1g036149m.g, orange1.1g036150m.g, orange1.1g036153m.g,
orange1.1g036154m.g, orange1.1g036168m.g, orange1.1g036173m.g, orange1.1g036176m.g, orange1.1g036178m.g, orange1.1g036182m.g, orange1.1g036185m.g, orange1.1g036195m.g, orange1.1g036196m.g, orange1.1g036199m.g, orange1.1g036200m.g, orange1.1g036204m.g, orange1.1g036209m.g, orange1.1g036217m.g, orange1.1g036221m.g, orange1.1g036222m.g, orange1.1g036226m.g, orange1.1g036230m.g, orange1.1g036232m.g, orange1.1g036240m.g, orange1.1g036241m.g, orange1.1g036243m.g, orange1.1g036246m.g, orange1.1g036248m.g, orange1.1g036252m.g,
orange1.1g036255m.g, orange1.1g036264m.g, orange1.1g036279m.g, orange1.1g036282m.g, orange1.1g036283m.g, orange1.1g036284m.g, orange1.1g036286m.g, orange1.1g036300m.g, orange1.1g036310m.g, orange1.1g036311m.g, orange1.1g036312m.g, orange1.1g036319m.g, orange1.1g036323m.g, orange1.1g036325m.g, orange1.1g036332m.g, orange1.1g036333m.g, orange1.1g036334m.g, orange1.1g036338m.g, orange1.1g036344m.g, orange1.1g036354m.g, orange1.1g036356m.g, orange1.1g036365m.g, orange1.1g036367m.g, orange1.1g036369m.g, orange1.1g036376m.g,
orange1.1g036387m.g, orange1.1g036398m.g, orange1.1g036407m.g, orange1.1g036408m.g, orange1.1g036413m.g, orange1.1g036419m.g, orange1.1g036427m.g, orange1.1g036429m.g, orange1.1g036441m.g, orange1.1g036449m.g, orange1.1g036452m.g, orange1.1g036462m.g, orange1.1g036464m.g, orange1.1g036470m.g, orange1.1g036471m.g, orange1.1g036475m.g, orange1.1g036476m.g, orange1.1g036477m.g, orange1.1g036481m.g, orange1.1g036491m.g, orange1.1g036498m.g, orange1.1g036502m.g, orange1.1g036507m.g, orange1.1g036523m.g, orange1.1g036528m.g,
orange1.1g036531m.g, orange1.1g036534m.g, orange1.1g036537m.g, orange1.1g036543m.g, orange1.1g036550m.g, orange1.1g036554m.g, orange1.1g036555m.g, orange1.1g036556m.g, orange1.1g036557m.g, orange1.1g036558m.g, orange1.1g036560m.g, orange1.1g036561m.g, orange1.1g036570m.g, orange1.1g036575m.g, orange1.1g036577m.g, orange1.1g036579m.g, orange1.1g036583m.g, orange1.1g036592m.g, orange1.1g036593m.g, orange1.1g036594m.g, orange1.1g036599m.g, orange1.1g036616m.g, orange1.1g036624m.g, orange1.1g036629m.g, orange1.1g036631m.g,
orange1.1g036637m.g, orange1.1g036639m.g, orange1.1g036640m.g, orange1.1g036649m.g, orange1.1g036652m.g, orange1.1g036653m.g, orange1.1g036654m.g, orange1.1g036656m.g, orange1.1g036664m.g, orange1.1g036666m.g, orange1.1g036671m.g, orange1.1g036673m.g, orange1.1g036675m.g, orange1.1g036688m.g, orange1.1g036689m.g, orange1.1g036695m.g, orange1.1g036697m.g, orange1.1g036705m.g, orange1.1g036706m.g, orange1.1g036708m.g, orange1.1g036714m.g, orange1.1g036719m.g, orange1.1g036722m.g, orange1.1g036729m.g, orange1.1g036734m.g,
orange1.1g036736m.g, orange1.1g036740m.g, orange1.1g036751m.g, orange1.1g036753m.g, orange1.1g036755m.g, orange1.1g036760m.g, orange1.1g036765m.g, orange1.1g036767m.g, orange1.1g036770m.g, orange1.1g036776m.g, orange1.1g036782m.g, orange1.1g036785m.g, orange1.1g036786m.g, orange1.1g036787m.g, orange1.1g036791m.g, orange1.1g036792m.g, orange1.1g036806m.g, orange1.1g036811m.g, orange1.1g036813m.g, orange1.1g036818m.g, orange1.1g036820m.g, orange1.1g036822m.g, orange1.1g036823m.g, orange1.1g036841m.g, orange1.1g036842m.g,
orange1.1g036845m.g, orange1.1g036865m.g, orange1.1g036870m.g, orange1.1g036880m.g, orange1.1g036886m.g, orange1.1g036889m.g, orange1.1g036890m.g, orange1.1g036897m.g, orange1.1g036907m.g, orange1.1g036912m.g, orange1.1g036915m.g, orange1.1g036916m.g, orange1.1g036932m.g, orange1.1g036936m.g, orange1.1g036939m.g, orange1.1g036946m.g, orange1.1g036956m.g, orange1.1g036958m.g, orange1.1g036967m.g, orange1.1g036968m.g, orange1.1g036975m.g, orange1.1g036977m.g, orange1.1g036978m.g, orange1.1g036979m.g, orange1.1g036981m.g,
orange1.1g036982m.g, orange1.1g036984m.g, orange1.1g036985m.g, orange1.1g036986m.g, orange1.1g036987m.g, orange1.1g036994m.g, orange1.1g036998m.g, orange1.1g037000m.g, orange1.1g037001m.g, orange1.1g037005m.g, orange1.1g037007m.g, orange1.1g037021m.g, orange1.1g037028m.g, orange1.1g037030m.g, orange1.1g037032m.g, orange1.1g037046m.g, orange1.1g037047m.g, orange1.1g037049m.g, orange1.1g037054m.g, orange1.1g037057m.g, orange1.1g037062m.g, orange1.1g037066m.g, orange1.1g037068m.g, orange1.1g037070m.g, orange1.1g037071m.g
